One subsystem of Gut microbiome atlas model msp_1482, a genome-scale metabolic model of unclassified Bacteroides (metagenomic species pangenome msp_1482): 3 reactions.
The model file names no subsystems; reactions are grouped by the subsystem or pathway that their identifiers have in BiGG, VMH, KEGG or MetaCyc, so a group may be only a fragment of its pathway.

- 2-Oxoglutarate + L-Phenylalanine ⇌ L-Glutamate + Phenylpyruvate in the cytosol. L-Phenylalanine:2-oxoglutarate aminotransferase (EC 2.6.1.1, 2.6.1.1, 2.6.1.9, 2.6.1.5, 2.6.1.57, 2.6.1.58, 2.6.1.9), no gene assigned.
- S-Adenosyl-L-methionine + Caffeoyl-CoA → S-Adenosyl-homocysteine + H+ + Feruloyl-CoA in the cytosol. S-Adenosyl-L-methionine:caffeoyl-CoA 3-O-methyltransferase (EC 2.1.1.104), no gene assigned.
- ATP + CoA + PACT → PPi + AMP + Phenylacetyl-CoA in the cytosol. Phenylacetate:CoA ligase (EC 6.2.1.30), no gene assigned.

Subsystem: Phenylalanine metabolism